Pathway: Methane metabolism - Mycoplasmopsis glycophila
KEGG pathway mgly00680
Organism: Mycoplasmopsis glycophila (Prokaryotes > Bacteria > Mycoplasmatota > Mycoplasmopsis)
Genes are placed on KEGG's reference pathway by orthology. The organism may not use every step.
Class: Metabolism > Energy metabolism

Formaldehyde assimilation, ribulose monophosphate pathway (module M00345, partly present):
Step 1: D-Ribulose 5-phosphate + Formaldehyde => D-arabino-Hex-3-ulose 6-phosphate. Reaction R05338. No gene is listed for this step.
Step 2: D-arabino-Hex-3-ulose 6-phosphate => D-Fructose 6-phosphate. Reaction R05339. No gene is listed for this step.
Step 3: D-Fructose 6-phosphate => D-Fructose 1,6-bisphosphate. ATP + D-Fructose 6-phosphate <=> ADP + D-Fructose 1,6-bisphosphate (R00756, EC 2.7.1.11). Catalysed by 6-phosphofructokinase 1: pfkA (NCTC10194_00135).
Step 4: D-Fructose 1,6-bisphosphate <=> D-Glyceraldehyde 3-phosphate. D-Fructose 1,6-bisphosphate <=> Glycerone phosphate + D-Glyceraldehyde 3-phosphate (R01068, EC 4.1.2.13). Catalysed by fructose-bisphosphate aldolase, class II: fba (NCTC10194_00267).

Further reactions:
Glycine => L-Serine. 5,10-Methylenetetrahydrofolate + Glycine + H2O <=> Tetrahydrofolate + L-Serine (R00945, EC 2.1.2.1). Catalysed by glycine hydroxymethyltransferase: MCYN0465 (NCTC10194_00549).
2-Phospho-D-glycerate <=> Phosphoenolpyruvate. 2-Phospho-D-glycerate <=> Phosphoenolpyruvate + H2O (R00658, EC 4.2.1.11). Catalysed by enolase 1/2/3: eno (NCTC10194_00019).
Acetate <=> Acetyl phosphate. ATP + Acetate <=> ADP + Acetyl phosphate (R00315, EC 2.7.2.1). Catalysed by acetate kinase: MCYN0802 (NCTC10194_00122).
L-Serine => 5,10-Methylenetetrahydromethanopterin. L-Serine + 5,6,7,8-Tetrahydromethanopterin <=> 5,10-Methylenetetrahydromethanopterin + Glycine + H2O (R09099, EC 2.1.2.1). Catalysed by glycine hydroxymethyltransferase: MCYN0465.
2-Phospho-D-glycerate <=> 3-Phospho-D-glycerate (R01518, EC 5.4.2.12). Catalysed by 2,3-bisphosphoglycerate-independent phosphoglycerate mutase: pgm (NCTC10194_00606).
